# Enzyme classification (part 1 of 2)

Organism: Petunia axillaris
Source: MapMan bin assignment (PLAZA 5.0)

Enzyme classification > EC_1 oxidoreductases (739):
Peaxi162Scf00004g00465 Peaxi162Scf00538g00111 Peaxi162Scf01651g00004 Peaxi162Scf00763g00325 Peaxi162Scf00795g00056 Peaxi162Scf00599g00514 Peaxi162Scf01276g00002 Peaxi162Scf00712g00315 Peaxi162Scf00183g00067 Peaxi162Scf00668g00317 Peaxi162Scf00245g00053 Peaxi162Scf01566g00007 Peaxi162Scf19110g00003 Peaxi162Scf00076g00074 Peaxi162Scf00286g00940 Peaxi162Scf00078g00835 Peaxi162Scf00807g00079 Peaxi162Scf00062g00612 Peaxi162Scf00312g00310 Peaxi162Scf00504g00086 Peaxi162Scf00005g01018 Peaxi162Scf00008g02013 Peaxi162Scf02248g00007 Peaxi162Scf00175g00810 Peaxi162Scf00714g00428
Peaxi162Scf00155g00007 Peaxi162Scf00469g00824 Peaxi162Scf00623g00411 Peaxi162Scf00286g00650 Peaxi162Scf00163g00115 Peaxi162Scf00434g00014 Peaxi162Scf03445g00003 Peaxi162Scf00338g00419 Peaxi162Scf01546g00001 Peaxi162Scf00672g00018 Peaxi162Scf00286g00533 Peaxi162Scf00879g00007 Peaxi162Scf00156g00017 Peaxi162Scf00956g00411 Peaxi162Scf00005g00118 Peaxi162Scf00498g00219 Peaxi162Scf00109g00114 Peaxi162Scf00226g00919 Peaxi162Scf01149g00219 Peaxi162Scf00875g00227 Peaxi162Scf00538g00072 Peaxi162Scf00434g00022 Peaxi162Scf00434g00114 Peaxi162Scf00145g00139 Peaxi162Scf00002g02012
Peaxi162Scf00106g01710 Peaxi162Scf00538g00015 Peaxi162Scf00024g02217 Peaxi162Scf00556g00035 Peaxi162Scf00133g00134 Peaxi162Scf00440g00043 Peaxi162Scf00063g02322 Peaxi162Scf00241g00024 Peaxi162Scf00149g00224 Peaxi162Scf00188g01221 Peaxi162Scf00873g00112 Peaxi162Scf00113g00024 Peaxi162Scf00049g01013 Peaxi162Scf01125g00411 Peaxi162Scf00330g00210 Peaxi162Scf00397g00427 Peaxi162Scf00961g00414 Peaxi162Scf00045g00083 Peaxi162Scf00078g00246 Peaxi162Scf00121g02450 Peaxi162Scf00469g00078 Peaxi162Scf00719g00032 Peaxi162Scf00107g00039 Peaxi162Scf00081g00620 Peaxi162Scf00032g00147
Peaxi162Scf00540g00218 Peaxi162Scf00089g01110 Peaxi162Scf00696g00013 Peaxi162Scf00083g01919 Peaxi162Scf00003g04425 Peaxi162Scf01544g00020 Peaxi162Scf00030g00277 Peaxi162Scf00078g00002 Peaxi162Scf01052g00326 Peaxi162Scf00002g00813 Peaxi162Scf00080g01518 Peaxi162Scf00003g01822 Peaxi162Scf00092g01517 Peaxi162Scf00330g00019 Peaxi162Scf00188g00133 Peaxi162Scf00038g00318 Peaxi162Scf00695g00038 Peaxi162Scf00038g01036 Peaxi162Scf00217g01214 Peaxi162Scf00043g00014 Peaxi162Scf00088g00818 Peaxi162Scf00089g01239 Peaxi162Scf00141g00025 Peaxi162Scf00770g00028 Peaxi162Scf00188g00718
Peaxi162Scf00304g01223 Peaxi162Scf00049g00911 Peaxi162Scf00265g00411 Peaxi162Scf00312g00017 Peaxi162Scf00002g00019 Peaxi162Scf16336g00004 Peaxi162Scf00170g01344 Peaxi162Scf01542g00010 Peaxi162Scf00010g00148 Peaxi162Scf00135g00005 Peaxi162Scf00117g00172 Peaxi162Scf00175g01128 Peaxi162Scf00207g00752 Peaxi162Scf00071g00138 Peaxi162Scf00597g00110 Peaxi162Scf00003g05246 Peaxi162Scf00135g00013 Peaxi162Scf00113g00022 Peaxi162Scf02148g00024 Peaxi162Scf00194g00072 Peaxi162Scf00002g00114 Peaxi162Scf00335g00009 Peaxi162Scf00169g00625 Peaxi162Scf00117g00210 Peaxi162Scf00085g00114
Peaxi162Scf00089g00523 Peaxi162Scf01400g00021 Peaxi162Scf01660g00009 Peaxi162Scf00296g01316 Peaxi162Scf00089g00323 Peaxi162Scf00045g02114 Peaxi162Scf00312g00313 Peaxi162Scf00183g00719 Peaxi162Scf43465g00003 Peaxi162Scf00475g00216 Peaxi162Scf07697g00001 Peaxi162Scf00110g00226 Peaxi162Scf00045g00093 Peaxi162Scf00695g00009 Peaxi162Scf00419g00078 Peaxi162Scf00767g00210 Peaxi162Scf00408g00418 Peaxi162Scf00075g01241 Peaxi162Scf00610g00021 Peaxi162Scf28840g00001 Peaxi162Scf00636g00022 Peaxi162Scf00049g00085 Peaxi162Scf00185g00131 Peaxi162Scf00712g00511 Peaxi162Scf45440g00003
Peaxi162Scf00397g00526 Peaxi162Scf00037g00635 Peaxi162Scf00907g00001 Peaxi162Scf00965g00001 Peaxi162Scf00396g00036 Peaxi162Scf00748g00096 Peaxi162Scf00925g00327 Peaxi162Scf00003g03549 Peaxi162Scf00801g00736 Peaxi162Scf00440g00059 Peaxi162Scf00016g01335 Peaxi162Scf00046g00147 Peaxi162Scf00165g00079 Peaxi162Scf00040g00416 Peaxi162Scf01604g00122 Peaxi162Scf00032g01118 Peaxi162Scf00469g00729 Peaxi162Scf00004g00343 Peaxi162Scf00716g00428 Peaxi162Scf01909g00114 Peaxi162Scf00712g00611 Peaxi162Scf00109g00310 Peaxi162Scf00983g00418 Peaxi162Scf00046g00168 Peaxi162Scf00003g05240
Peaxi162Scf00888g00113 Peaxi162Scf01276g00040 Peaxi162Scf00680g00636 Peaxi162Scf00895g00039 Peaxi162Scf00583g00531 Peaxi162Scf00763g00428 Peaxi162Scf00091g00720 Peaxi162Scf00418g00732 Peaxi162Scf00066g00097 Peaxi162Scf00178g00161 Peaxi162Scf00316g00334 Peaxi162Scf00032g00125 Peaxi162Scf04003g00004 Peaxi162Scf00798g00034 Peaxi162Scf00175g01030 Peaxi162Scf00343g00088 Peaxi162Scf00064g00224 Peaxi162Scf00273g00018 Peaxi162Scf00008g00479 Peaxi162Scf00154g00926 Peaxi162Scf00610g00022 Peaxi162Scf00561g00009 Peaxi162Scf03693g00010 Peaxi162Scf00130g01333 Peaxi162Scf00474g00416
Peaxi162Scf00527g00322 Peaxi162Scf00825g00425 Peaxi162Scf00049g00075 Peaxi162Scf00017g00233 Peaxi162Scf00491g00110 Peaxi162Scf00060g00021 Peaxi162Scf00092g01516 Peaxi162Scf00155g00012 Peaxi162Scf00299g00866 Peaxi162Scf01276g00036 Peaxi162Scf00175g00713 Peaxi162Scf00003g00183 Peaxi162Scf00615g00019 Peaxi162Scf00004g03015 Peaxi162Scf01563g00005 Peaxi162Scf00013g00226 Peaxi162Scf00007g02210 Peaxi162Scf00155g00005 Peaxi162Scf00002g00024 Peaxi162Scf00560g00072 Peaxi162Scf00467g00051 Peaxi162Scf00491g00025 Peaxi162Scf00915g00235 Peaxi162Scf00421g00337 Peaxi162Scf00498g00217
Peaxi162Scf00535g00004 Peaxi162Scf00993g00210 Peaxi162Scf00020g01714 Peaxi162Scf01105g00217 Peaxi162Scf00087g01610 Peaxi162Scf01218g00211 Peaxi162Scf00169g00629 Peaxi162Scf00913g00032 Peaxi162Scf00045g00541 Peaxi162Scf00431g00214 Peaxi162Scf00108g00417 Peaxi162Scf00078g00236 Peaxi162Scf03271g00014 Peaxi162Scf00390g00225 Peaxi162Scf00993g00211 Peaxi162Scf00721g00015 Peaxi162Scf00121g01110 Peaxi162Scf00007g00638 Peaxi162Scf00304g01121 Peaxi162Scf00195g00519 Peaxi162Scf00024g00035 Peaxi162Scf00603g00213 Peaxi162Scf00135g00012 Peaxi162Scf00008g00476 Peaxi162Scf00078g00023
Peaxi162Scf00416g00419 Peaxi162Scf00946g00055 Peaxi162Scf00993g00332 Peaxi162Scf00185g00159 Peaxi162Scf01089g00016 Peaxi162Scf00723g00054 Peaxi162Scf00337g00926 Peaxi162Scf00032g01511 Peaxi162Scf00915g00228 Peaxi162Scf00688g00361 Peaxi162Scf00704g00064 Peaxi162Scf00207g00535 Peaxi162Scf00304g01021 Peaxi162Scf01276g00037 Peaxi162Scf22964g00001 Peaxi162Scf01205g00023 Peaxi162Scf00286g00648 Peaxi162Scf00502g00829 Peaxi162Scf00821g00047 Peaxi162Scf00129g01327 Peaxi162Scf01229g00411 Peaxi162Scf00439g00038 Peaxi162Scf01142g00021 Peaxi162Scf01896g00003 Peaxi162Scf00069g02237
Peaxi162Scf00304g01224 Peaxi162Scf00176g00113 Peaxi162Scf00188g01216 Peaxi162Scf00546g00536 Peaxi162Scf00107g00910 Peaxi162Scf00712g00319 Peaxi162Scf00024g01922 Peaxi162Scf00109g00064 Peaxi162Scf00103g00008 Peaxi162Scf01251g00014 Peaxi162Scf00504g00052 Peaxi162Scf01329g00020 Peaxi162Scf00217g01212 Peaxi162Scf00965g00034 Peaxi162Scf00071g00650 Peaxi162Scf00037g00016 Peaxi162Scf00753g00052 Peaxi162Scf00498g00218 Peaxi162Scf00073g02117 Peaxi162Scf00210g00225 Peaxi162Scf00032g00171 Peaxi162Scf00460g00099 Peaxi162Scf00652g00022 Peaxi162Scf00253g00622 Peaxi162Scf00003g04424
Peaxi162Scf00274g00750 Peaxi162Scf00042g02725 Peaxi162Scf00959g00122 Peaxi162Scf00047g00084 Peaxi162Scf00141g01330 Peaxi162Scf00222g01022 Peaxi162Scf00078g00022 Peaxi162Scf00993g00012 Peaxi162Scf00491g00038 Peaxi162Scf00469g00724 Peaxi162Scf00188g01219 Peaxi162Scf00113g00316 Peaxi162Scf00024g02110 Peaxi162Scf00089g01238 Peaxi162Scf00078g00339 Peaxi162Scf00032g02812 Peaxi162Scf00166g01119 Peaxi162Scf00111g00321 Peaxi162Scf00152g01637 Peaxi162Scf00814g00018 Peaxi162Scf00004g00351 Peaxi162Scf00024g00038 Peaxi162Scf00077g00034 Peaxi162Scf01333g00131 Peaxi162Scf00369g00016
Peaxi162Scf00015g01514 Peaxi162Scf00120g00814 Peaxi162Scf00452g00210 Peaxi162Scf00299g00842 Peaxi162Scf01327g00125 Peaxi162Scf00152g00245 Peaxi162Scf01866g00003 Peaxi162Scf00444g00723 Peaxi162Scf00218g00073 Peaxi162Scf00154g01150 Peaxi162Scf00319g00523 Peaxi162Scf00721g00011 Peaxi162Scf00169g00079 Peaxi162Scf00390g00824 Peaxi162Scf00011g01513 Peaxi162Scf00982g00215 Peaxi162Scf00003g00181 Peaxi162Scf04970g00004 Peaxi162Scf00975g00122 Peaxi162Scf00152g00028 Peaxi162Scf00369g00023 Peaxi162Scf00156g00014 Peaxi162Scf00201g00243 Peaxi162Scf00039g00333 Peaxi162Scf00024g02011
Peaxi162Scf00993g00024 Peaxi162Scf00977g00319 Peaxi162Scf00895g00113 Peaxi162Scf00561g00211 Peaxi162Scf00185g00115 Peaxi162Scf00997g00029 Peaxi162Scf00024g01924 Peaxi162Scf01089g00011 Peaxi162Scf00141g01432 Peaxi162Scf00010g00611 Peaxi162Scf00082g02010 Peaxi162Scf00202g00315 Peaxi162Scf00170g01338 Peaxi162Scf03271g00015 Peaxi162Scf00148g01211 Peaxi162Scf00913g00019 Peaxi162Scf00712g00314 Peaxi162Scf00040g00052 Peaxi162Scf00175g00116 Peaxi162Scf00055g00109 Peaxi162Scf00175g00930 Peaxi162Scf00771g00012 Peaxi162Scf00170g01343 Peaxi162Scf00188g01224 Peaxi162Scf00688g00362
Peaxi162Scf00304g01019 Peaxi162Scf00175g00712 Peaxi162Scf00286g00646 Peaxi162Scf00075g01545 Peaxi162Scf00127g00015 Peaxi162Scf00700g00151 Peaxi162Scf00695g00008 Peaxi162Scf00280g00014 Peaxi162Scf00126g00321 Peaxi162Scf00268g01219 Peaxi162Scf00795g00061 Peaxi162Scf00002g00013 Peaxi162Scf00047g02318 Peaxi162Scf00106g00192 Peaxi162Scf00945g00017 Peaxi162Scf00274g00748 Peaxi162Scf00267g00021 Peaxi162Scf00207g00835 Peaxi162Scf00047g01928 Peaxi162Scf00100g00012 Peaxi162Scf00069g02247 Peaxi162Scf00684g00573 Peaxi162Scf00073g00134 Peaxi162Scf00007g00718 Peaxi162Scf00714g00524
Peaxi162Scf00502g00828 Peaxi162Scf59595g00002 Peaxi162Scf00016g01946 Peaxi162Scf00497g00076 Peaxi162Scf00416g00416 Peaxi162Scf00534g00610 Peaxi162Scf00047g02457 Peaxi162Scf03088g00002 Peaxi162Scf00712g00414 Peaxi162Scf00072g00059 Peaxi162Scf00002g00116 Peaxi162Scf00032g00152 Peaxi162Scf00024g01820 Peaxi162Scf00469g00817 Peaxi162Scf00266g00717 Peaxi162Scf00002g10014 Peaxi162Scf00002g00216 Peaxi162Scf00178g01410 Peaxi162Scf00343g00089 Peaxi162Scf00397g00524 Peaxi162Scf00024g02221 Peaxi162Scf00083g00191 Peaxi162Scf01442g00009 Peaxi162Scf00188g01335 Peaxi162Scf00024g02218
Peaxi162Scf00329g00618 Peaxi162Scf00175g00089 Peaxi162Scf00841g00111 Peaxi162Scf00036g00148 Peaxi162Scf01187g00001 Peaxi162Scf00286g00649 Peaxi162Scf00883g00046 Peaxi162Scf00064g00122 Peaxi162Scf00536g00110 Peaxi162Scf00111g01140 Peaxi162Scf00032g02618 Peaxi162Scf00038g00918 Peaxi162Scf00296g00029 Peaxi162Scf00032g02911 Peaxi162Scf00704g00006 Peaxi162Scf00014g00312 Peaxi162Scf00801g00032 Peaxi162Scf00185g01622 Peaxi162Scf00597g00018 Peaxi162Scf00460g00075 Peaxi162Scf00163g00008 Peaxi162Scf00078g00919 Peaxi162Scf00038g01956 Peaxi162Scf00945g00117 Peaxi162Scf00801g00061
Peaxi162Scf00384g00008 Peaxi162Scf00638g00005 Peaxi162Scf00046g00161 Peaxi162Scf00207g00623 Peaxi162Scf00050g00158 Peaxi162Scf00174g01414 Peaxi162Scf00550g00551 Peaxi162Scf00262g00044 Peaxi162Scf00684g00231 Peaxi162Scf00111g00021 Peaxi162Scf00913g00322 Peaxi162Scf00129g01035 Peaxi162Scf00712g00419 Peaxi162Scf00005g01017 Peaxi162Scf01149g00223 Peaxi162Scf00045g02026 Peaxi162Scf00071g00649 Peaxi162Scf00002g01919 Peaxi162Scf00032g02220 Peaxi162Scf00236g00054 Peaxi162Scf00003g04524 Peaxi162Scf00683g00123 Peaxi162Scf00051g01311 Peaxi162Scf00188g01339 Peaxi162Scf00684g00571
Peaxi162Scf00970g00114 Peaxi162Scf00135g00015 Peaxi162Scf00498g10029 Peaxi162Scf00266g00716 Peaxi162Scf00889g00229 Peaxi162Scf00538g00017 Peaxi162Scf00126g00421 Peaxi162Scf00062g01611 Peaxi162Scf00801g00712 Peaxi162Scf00188g01225 Peaxi162Scf00300g00048 Peaxi162Scf00973g00025 Peaxi162Scf00175g00067 Peaxi162Scf00024g01923 Peaxi162Scf00154g01146 Peaxi162Scf01276g00047 Peaxi162Scf00705g00316 Peaxi162Scf00268g01215 Peaxi162Scf00314g00729 Peaxi162Scf01659g00006 Peaxi162Scf00175g00711 Peaxi162Scf00531g00049 Peaxi162Scf01312g00039 Peaxi162Scf00146g00055 Peaxi162Scf00688g00020
Peaxi162Scf00945g00119 Peaxi162Scf00045g01928 Peaxi162Scf00721g00003 Peaxi162Scf00586g00077 Peaxi162Scf02148g00023 Peaxi162Scf00032g01117 Peaxi162Scf00003g03346 Peaxi162Scf00744g00347 Peaxi162Scf00032g00282 Peaxi162Scf00036g00068 Peaxi162Scf00003g04123 Peaxi162Scf00050g00205 Peaxi162Scf00135g00424 Peaxi162Scf00983g00045 Peaxi162Scf00266g00069 Peaxi162Scf00845g00311 Peaxi162Scf05942g00001 Peaxi162Scf00135g01422 Peaxi162Scf00050g00052 Peaxi162Scf00833g00411 Peaxi162Scf00129g01341 Peaxi162Scf00954g00024 Peaxi162Scf00774g00123 Peaxi162Scf00652g00036 Peaxi162Scf00977g00039
Peaxi162Scf00266g00719 Peaxi162Scf00064g00911 Peaxi162Scf01276g00043 Peaxi162Scf00010g00147 Peaxi162Scf00135g00086 Peaxi162Scf00879g00018 Peaxi162Scf00210g00224 Peaxi162Scf79319g00001 Peaxi162Scf00222g00427 Peaxi162Scf00695g00213 Peaxi162Scf00154g01138 Peaxi162Scf00024g02015 Peaxi162Scf00164g00011 Peaxi162Scf00154g01149 Peaxi162Scf00207g00241 Peaxi162Scf00137g00152 Peaxi162Scf01276g00039 Peaxi162Scf00002g00015 Peaxi162Scf00032g00283 Peaxi162Scf00109g00049 Peaxi162Scf00049g00042 Peaxi162Scf00721g00002 Peaxi162Scf00696g00018 Peaxi162Scf00538g00071 Peaxi162Scf00970g00165
Peaxi162Scf00113g00222 Peaxi162Scf00440g00052 Peaxi162Scf00133g00128 Peaxi162Scf00688g00360 Peaxi162Scf01132g00315 Peaxi162Scf00584g00045 Peaxi162Scf00134g00511 Peaxi162Scf00128g00137 Peaxi162Scf01347g00124 Peaxi162Scf00167g00518 Peaxi162Scf00201g00414 Peaxi162Scf00915g00252 Peaxi162Scf00089g01240 Peaxi162Scf00078g10023 Peaxi162Scf00312g00220 Peaxi162Scf00330g01111 Peaxi162Scf00791g00428 Peaxi162Scf00154g00018 Peaxi162Scf00286g00252 Peaxi162Scf00444g00424 Peaxi162Scf00128g01232 Peaxi162Scf00285g00442 Peaxi162Scf00799g00218 Peaxi162Scf01132g00021 Peaxi162Scf00045g00087
Peaxi162Scf00155g00018 Peaxi162Scf00245g00211 Peaxi162Scf00160g01644 Peaxi162Scf00160g00018 Peaxi162Scf00584g00015 Peaxi162Scf00895g00011 Peaxi162Scf00004g00464 Peaxi162Scf01292g00031 Peaxi162Scf00134g00613 Peaxi162Scf00002g00004 Peaxi162Scf00014g00041 Peaxi162Scf00965g00008 Peaxi162Scf00185g01623 Peaxi162Scf00170g01345 Peaxi162Scf00126g00326 Peaxi162Scf00073g00239 Peaxi162Scf00004g04619 Peaxi162Scf00286g00941 Peaxi162Scf00175g00326 Peaxi162Scf00314g00334 Peaxi162Scf00032g01116 Peaxi162Scf08257g00010 Peaxi162Scf00397g00519 Peaxi162Scf00807g00710 Peaxi162Scf00399g00095
Peaxi162Scf00712g00417 Peaxi162Scf00092g00023 Peaxi162Scf00078g00120 Peaxi162Scf00103g00112 Peaxi162Scf00105g01228 Peaxi162Scf00543g00051 Peaxi162Scf00269g00414 Peaxi162Scf00032g00191 Peaxi162Scf00255g00085 Peaxi162Scf00712g00513 Peaxi162Scf00549g00224 Peaxi162Scf00245g00066 Peaxi162Scf00366g00529 Peaxi162Scf00285g00428 Peaxi162Scf00965g00013 Peaxi162Scf00993g00028 Peaxi162Scf00003g04427 Peaxi162Scf00469g00822 Peaxi162Scf00100g00213 Peaxi162Scf00062g00181 Peaxi162Scf00381g00915 Peaxi162Scf01022g00110 Peaxi162Scf00976g00315 Peaxi162Scf00862g00111 Peaxi162Scf00291g00041
Peaxi162Scf00004g04620 Peaxi162Scf00359g00013 Peaxi162Scf00035g02918 Peaxi162Scf00016g01348 Peaxi162Scf00611g00413 Peaxi162Scf00045g00101 Peaxi162Scf00128g00827 Peaxi162Scf00110g00133 Peaxi162Scf00267g00061 Peaxi162Scf00204g01613 Peaxi162Scf00695g00215 Peaxi162Scf00045g00811 Peaxi162Scf00738g00032 Peaxi162Scf00160g01641 Peaxi162Scf00712g00416 Peaxi162Scf01644g00001 Peaxi162Scf00192g00086 Peaxi162Scf01181g00022 Peaxi162Scf00171g00050 Peaxi162Scf01517g00010 Peaxi162Scf00120g00102 Peaxi162Scf21573g00001 Peaxi162Scf00579g00626 Peaxi162Scf00304g01349 Peaxi162Scf00721g10011
Peaxi162Scf00561g00008 Peaxi162Scf00475g00037 Peaxi162Scf00188g01348 Peaxi162Scf00374g00022 Peaxi162Scf00615g00004 Peaxi162Scf00005g00359 Peaxi162Scf01274g00013 Peaxi162Scf00284g00315 Peaxi162Scf00362g00353 Peaxi162Scf00286g00938 Peaxi162Scf00164g00091 Peaxi162Scf00964g00143 Peaxi162Scf00299g00844 Peaxi162Scf00833g00048 Peaxi162Scf01149g00113 Peaxi162Scf00712g00059 Peaxi162Scf00150g00218 Peaxi162Scf00241g00417 Peaxi162Scf00213g00102 Peaxi162Scf00282g00329 Peaxi162Scf00032g00151 Peaxi162Scf00305g00815 Peaxi162Scf00002g00215 Peaxi162Scf00009g01714 Peaxi162Scf00536g00084
Peaxi162Scf00049g00088 Peaxi162Scf00366g00528 Peaxi162Scf00205g00119 Peaxi162Scf00110g00153 Peaxi162Scf00135g00001 Peaxi162Scf00579g00622 Peaxi162Scf00160g00127 Peaxi162Scf01149g00114 Peaxi162Scf01176g00019 Peaxi162Scf00299g01147 Peaxi162Scf01909g00012 Peaxi162Scf01276g00042 Peaxi162Scf00094g00037 Peaxi162Scf00420g00139 Peaxi162Scf00105g01227 Peaxi162Scf00154g01136 Peaxi162Scf00078g00810 Peaxi162Scf01305g00029 Peaxi162Scf00538g00019 Peaxi162Scf00678g00019 Peaxi162Scf00024g02219 Peaxi162Scf00403g00217 Peaxi162Scf00907g00014 Peaxi162Scf00079g02322 Peaxi162Scf00480g00814
Peaxi162Scf00190g00011 Peaxi162Scf00040g00423 Peaxi162Scf00964g00142 Peaxi162Scf00008g01818 Peaxi162Scf00695g00039 Peaxi162Scf00036g00035 Peaxi162Scf00131g00081 Peaxi162Scf00060g00436 Peaxi162Scf00491g00067 Peaxi162Scf00397g00425 Peaxi162Scf00052g00710 Peaxi162Scf78371g00001 Peaxi162Scf00408g00016 Peaxi162Scf00322g01519 Peaxi162Scf00408g00019 Peaxi162Scf01208g00146 Peaxi162Scf00038g00211 Peaxi162Scf00344g00049 Peaxi162Scf00020g00213 Peaxi162Scf00304g01028 Peaxi162Scf00285g00720 Peaxi162Scf00176g01641 Peaxi162Scf00266g00068 Peaxi162Scf00459g00124 Peaxi162Scf00129g00713
Peaxi162Scf00304g00226 Peaxi162Scf03596g00005 Peaxi162Scf00692g00510 Peaxi162Scf00014g02122 Peaxi162Scf00013g03445 Peaxi162Scf00110g00147 Peaxi162Scf02248g00001 Peaxi162Scf00188g00719 Peaxi162Scf00175g01123 Peaxi162Scf00037g00636 Peaxi162Scf00564g00516 Peaxi162Scf00234g00412 Peaxi162Scf00003g01221 Peaxi162Scf00078g00083

Enzyme classification > EC_2 transferases (781):
Peaxi162Scf00025g00327, Peaxi162Scf00096g01616, Peaxi162Scf00701g00513, Peaxi162Scf00007g00011, Peaxi162Scf00047g10144, Peaxi162Scf00038g01131, Peaxi162Scf00131g00208, Peaxi162Scf00450g00212, Peaxi162Scf00319g00044, Peaxi162Scf00017g00161, Peaxi162Scf00408g00226, Peaxi162Scf00207g00939, Peaxi162Scf00479g00081, Peaxi162Scf00461g00810, Peaxi162Scf00020g00055, Peaxi162Scf00188g00713, Peaxi162Scf00760g00221, Peaxi162Scf00015g00432, Peaxi162Scf00271g00054, Peaxi162Scf01906g00001, Peaxi162Scf00175g00112, Peaxi162Scf00299g01125, Peaxi162Scf00324g00815, Peaxi162Scf00141g00336, Peaxi162Scf00017g00118,
Peaxi162Scf00594g00012, Peaxi162Scf00010g00018, Peaxi162Scf00815g00243, Peaxi162Scf00403g00616, Peaxi162Scf00583g00533, Peaxi162Scf00003g00342, Peaxi162Scf00312g00082, Peaxi162Scf01644g00014, Peaxi162Scf00732g00211, Peaxi162Scf00773g00031, Peaxi162Scf00634g00053, Peaxi162Scf00420g00852, Peaxi162Scf00017g00156, Peaxi162Scf00047g00239, Peaxi162Scf00391g00321, Peaxi162Scf00699g00326, Peaxi162Scf00576g00051, Peaxi162Scf00665g00145, Peaxi162Scf00306g00057, Peaxi162Scf01867g00005, Peaxi162Scf00139g01113, Peaxi162Scf00014g00174, Peaxi162Scf00047g00053, Peaxi162Scf00265g00104, Peaxi162Scf01412g00013,
Peaxi162Scf00299g01126, Peaxi162Scf00075g01237, Peaxi162Scf00879g00022, Peaxi162Scf00225g00135, Peaxi162Scf00002g02823, Peaxi162Scf00286g00546, Peaxi162Scf00207g00618, Peaxi162Scf00773g00062, Peaxi162Scf00312g00711, Peaxi162Scf00883g00811, Peaxi162Scf00075g01225, Peaxi162Scf00188g00119, Peaxi162Scf01475g00018, Peaxi162Scf00418g00611, Peaxi162Scf00560g00065, Peaxi162Scf00423g00611, Peaxi162Scf00269g00122, Peaxi162Scf00218g00417, Peaxi162Scf00009g01533, Peaxi162Scf00271g00055, Peaxi162Scf00550g00012, Peaxi162Scf00657g00004, Peaxi162Scf13317g00004, Peaxi162Scf00007g00120, Peaxi162Scf00014g00062,
Peaxi162Scf00538g00013, Peaxi162Scf00075g00192, Peaxi162Scf00337g00412, Peaxi162Scf00550g00448, Peaxi162Scf00408g00078, Peaxi162Scf00312g00610, Peaxi162Scf00164g00155, Peaxi162Scf00381g00222, Peaxi162Scf00299g01014, Peaxi162Scf01732g00002, Peaxi162Scf01030g00119, Peaxi162Scf00096g01615, Peaxi162Scf68565g00001, Peaxi162Scf00554g00038, Peaxi162Scf00539g00615, Peaxi162Scf00169g00621, Peaxi162Scf00383g00103, Peaxi162Scf00003g01510, Peaxi162Scf00079g02334, Peaxi162Scf00047g00638, Peaxi162Scf00005g04415, Peaxi162Scf00611g00215, Peaxi162Scf08277g00001, Peaxi162Scf01013g00232, Peaxi162Scf00362g00347,
Peaxi162Scf00444g00619, Peaxi162Scf00791g10011, Peaxi162Scf00876g00116, Peaxi162Scf00045g01112, Peaxi162Scf00275g00015, Peaxi162Scf03967g00005, Peaxi162Scf00045g00422, Peaxi162Scf00856g00015, Peaxi162Scf00030g01713, Peaxi162Scf00075g00123, Peaxi162Scf00020g02235, Peaxi162Scf00536g00420, Peaxi162Scf00450g00004, Peaxi162Scf00030g01110, Peaxi162Scf00196g00319, Peaxi162Scf00034g02114, Peaxi162Scf00047g01420, Peaxi162Scf00658g00636, Peaxi162Scf35491g00001, Peaxi162Scf01006g00001, Peaxi162Scf00229g00076, Peaxi162Scf00668g00316, Peaxi162Scf00038g01535, Peaxi162Scf00251g00101, Peaxi162Scf00002g00815,
Peaxi162Scf00324g00820, Peaxi162Scf00013g03226, Peaxi162Scf00928g00126, Peaxi162Scf00299g00044, Peaxi162Scf00313g00016, Peaxi162Scf00020g00115, Peaxi162Scf00789g00012, Peaxi162Scf00041g01421, Peaxi162Scf00643g00429, Peaxi162Scf00017g03211, Peaxi162Scf00174g00217, Peaxi162Scf00620g00917, Peaxi162Scf00136g01814, Peaxi162Scf00071g00045, Peaxi162Scf00393g00075, Peaxi162Scf00003g00322, Peaxi162Scf00215g00011, Peaxi162Scf65040g00001, Peaxi162Scf00169g00014, Peaxi162Scf00611g00216, Peaxi162Scf00170g00323, Peaxi162Scf00439g00055, Peaxi162Scf00170g00925, Peaxi162Scf00045g01732, Peaxi162Scf00285g00927,
Peaxi162Scf00585g00028, Peaxi162Scf00030g01015, Peaxi162Scf00833g00511, Peaxi162Scf00703g00233, Peaxi162Scf00498g00021, Peaxi162Scf62146g00001, Peaxi162Scf00160g00833, Peaxi162Scf00017g00122, Peaxi162Scf00011g00085, Peaxi162Scf00055g02313, Peaxi162Scf00385g00621, Peaxi162Scf01142g00019, Peaxi162Scf00003g03340, Peaxi162Scf00530g00827, Peaxi162Scf00152g00648, Peaxi162Scf01276g00011, Peaxi162Scf00027g00132, Peaxi162Scf00092g00172, Peaxi162Scf00157g00014, Peaxi162Scf00944g00027, Peaxi162Scf00368g00122, Peaxi162Scf00592g00211, Peaxi162Scf00116g01621, Peaxi162Scf00442g00082, Peaxi162Scf00003g02519,
Peaxi162Scf00029g00318, Peaxi162Scf01732g00024, Peaxi162Scf00038g02434, Peaxi162Scf00716g00517, Peaxi162Scf00002g05433, Peaxi162Scf00188g00134, Peaxi162Scf00120g00310, Peaxi162Scf00299g01113, Peaxi162Scf00007g01731, Peaxi162Scf00053g00113, Peaxi162Scf00536g00911, Peaxi162Scf00229g00096, Peaxi162Scf03648g00022, Peaxi162Scf01039g00242, Peaxi162Scf01029g00011, Peaxi162Scf01114g00116, Peaxi162Scf00117g01729, Peaxi162Scf00141g00036, Peaxi162Scf00328g00127, Peaxi162Scf01106g00007, Peaxi162Scf00618g00531, Peaxi162Scf00583g00232, Peaxi162Scf00175g01139, Peaxi162Scf00016g03340, Peaxi162Scf00901g00217,
Peaxi162Scf00084g00121, Peaxi162Scf00393g00919, Peaxi162Scf00129g01041, Peaxi162Scf00175g10117, Peaxi162Scf00393g00076, Peaxi162Scf01073g00018, Peaxi162Scf00421g00826, Peaxi162Scf00198g00155, Peaxi162Scf00901g00420, Peaxi162Scf00189g00055, Peaxi162Scf00497g00087, Peaxi162Scf00032g00326, Peaxi162Scf00559g00032, Peaxi162Scf01022g00031, Peaxi162Scf00839g00001, Peaxi162Scf00102g01874, Peaxi162Scf00242g01319, Peaxi162Scf00303g00048, Peaxi162Scf00003g05244, Peaxi162Scf00740g00513, Peaxi162Scf00149g00052, Peaxi162Scf01313g00232, Peaxi162Scf00078g00926, Peaxi162Scf01698g00013, Peaxi162Scf00538g00001

Identifier: 50
Child terms with annotated genes: Enzyme classification > EC_1 oxidoreductases (739); Enzyme classification > EC_2 transferases (781); Enzyme classification > EC_3 hydrolases (261); Enzyme classification > EC_4 lyases (51); Enzyme classification > EC_5 isomerases (9); Enzyme classification > EC_6 ligases (14)
